# RNA biosynthesis > transcriptional regulation > transcriptional repression > transcriptional repressor (AITR)

Organism: Spirodela polyrhiza
Source: MapMan bin assignment (MapMan store resource 545)

Genes assigned to this bin (1):
- spipo2g0099700

Identifier: 15.5.51.8
Parent bin: RNA biosynthesis > transcriptional regulation > transcriptional repression
